A KEGG organism pathway
Organism: Saimiri boliviensis boliviensis (Bolivian squirrel monkey) (Eukaryotes > Animals > Mammals > Primates)
Derived from the reference map by orthology, which does not show that the pathway is active here.

Interactions and regulation (reference wiring, genes placed by orthology):
Key: -> activation, -| inhibition, => induced expression, =| repressed expression, --- binding, -+- dissociation, ..> indirect effect, -/- lost interaction, ... state change.
RLN1 -> RXFP1
RXFP1 --- GNAO1; GNAS/104652116 [GNAS]; GNAI1/GNAI2/GNAI3
GNAO1 -| ADCY5
GNAO1 --- GNB1 group (GNB1, GNB2, GNB3, GNB4, GNB5, GNG2, GNG4, GNG5, GNG7, GNG11, GNG12, GNGT1, 101051683 [GNG12])
ADCY5 -> 3',5'-Cyclic AMP
3',5'-Cyclic AMP -> PRKACA group (PRKACA, PRKACG, PRKACB, 101034152 [PKA])
PRKACA group -> CREB1 group (CREB1, ATF2, ATF4, CREB3L2, CREB3L1, CREB3L3, CREB3, CREB3L4, CREB5, ATF6B); NFKBIA (phosphorylation)
CREB1 group => VEGFA group (VEGFA, VEGFB, FIGF, VEGFC)
NFKBIA -+- NFKB1/RELA
NFKB1/RELA => VEGFA group; NOS2; MMP2/MMP9
GNB1 group -> PIK3CA group (PIK3CA, PIK3CD, PIK3CB, PIK3R1, PIK3R2, PIK3R3)
PIK3CA group -> Phosphatidylinositol-3,4,5-trisphosphate
PIK3CA group -> RAF1 (indirect effect)
Phosphatidylinositol-3,4,5-trisphosphate -> AKT1/AKT3/AKT2; PRKCZ
PRKCZ -> ADCY5 (indirect effect)
AKT1/AKT3/AKT2 -> NOS3 (phosphorylation)
NOS3 -> Nitric oxide
Nitric oxide => MMP1; MMP9; MMP2; MMP13 (indirect effect)
Nitric oxide -| SMAD2
SMAD2 => ACTA2; COL1A1 group (COL1A1, COL1A2, COL3A1, COL4A5, COL4A6, COL4A1, COL4A3, COL4A4, COL4A2)
RAF1 -> MAP2K1/MAP2K2 (phosphorylation)
MAP2K1/MAP2K2 -> MAPK3/MAPK1 (phosphorylation)
MAPK3/MAPK1 => VEGFA group; MMP2/MMP9; NOS1 (indirect effect)
GNAS/104652116 [GNAS] -> ADCY5
GNAS/104652116 [GNAS] --- GNB1 group
GNAI1/GNAI2/GNAI3 --- GNB1 group
MMP2 -> EDN1
EDN1 -> EDNRB
EDNRB --- GNAO1; GNAI1/GNAI2/GNAI3
MMP9 -> EDN1
NOS1 -> Nitric oxide
NOS2 -> Nitric oxide
TGFB1 -> the complex of TGFBR1 + TGFBR2
the complex of TGFBR1 + TGFBR2 -> SMAD2
RLN1 -> RXFP2
RXFP2 --- GNAO1; GNAS/104652116 [GNAS]
GNAO1 -| ADCY1 group (ADCY1, ADCY2, ADCY3, ADCY4, ADCY5, ADCY6, ADCY7, ADCY8, ADCY9)
ADCY1 group -> 3',5'-Cyclic AMP
GNAS/104652116 [GNAS] -> ADCY1 group
INSL3 -> RXFP2
RLN3 -> RXFP3
RXFP3 --- GNAO1; GNAI1/GNAI2/GNAI3; ARRB2/ARRB1
RXFP3 -> EGFR (indirect effect)
GNB1 group -> PLCB4 group (PLCB4, PLCB1, PLCB2, PLCB3)
PLCB4 group -> PRKCA (indirect effect)
PRKCA -> NFKBIA (indirect effect)
PRKCA -> MAP2K4/MAP2K7; HRAS/KRAS/NRAS
HRAS/KRAS/NRAS -> RAF1
MAPK3/MAPK1 -> JUN/FOS
MAP2K4/MAP2K7 -> MAPK14 group (MAPK14, MAPK13, MAPK12, MAPK11); MAPK8/MAPK9/MAPK10 (phosphorylation)
MAPK8/MAPK9/MAPK10 -> JUN/FOS (phosphorylation)
MAPK14 group -> JUN/FOS (phosphorylation)
PIK3CA group -> SRC
SRC -> SHC1 group (SHC1, SHC2, SHC3, SHC4, 101047748 [SHC1])
SHC1 group -> SOS1/SOS2
SOS1/SOS2 -> HRAS/KRAS/NRAS
GNAI1/GNAI2/GNAI3 -| ADCY1 group
EGFR -> GRB2
GRB2 -> SHC1 group
INSL5 -> RXFP4
RXFP4 --- GNAO1; GNAI1/GNAI2/GNAI3; GNA15
GNA15 -> PLCB4 group
PLCB4 group -> D-myo-Inositol 1,4,5-trisphosphate; Diacylglycerol

Genes:
RLN1 (101032411): prorelaxin H1 [K21998]
RXFP1 (101027969): LOW QUALITY PROTEIN: relaxin receptor 1 [K04306]
GNAO1 (101049046): guanine nucleotide-binding protein G(o) subunit alpha isoform X1 [K04534]
GNAI1 (101042629): guanine nucleotide-binding protein G(i) subunit alpha-1 [K04630]
GNAI2 (101041681): guanine nucleotide-binding protein G(i) subunit alpha-2 isoform X1 [K04630]
GNAI3 (101032105): guanine nucleotide-binding protein G(k) subunit alpha [K04630]
GNAS (101043452): guanine nucleotide-binding protein G(s) subunit alpha isoforms XLas isoform X1 [K04632]
104652116: neuroendocrine secretory protein 55 [K04632]
GNB1 (101041488): guanine nucleotide-binding protein G(I)/G(S)/G(T) subunit beta-1 [K04536]
GNB2 (101050677): guanine nucleotide-binding protein G(I)/G(S)/G(T) subunit beta-2 [K04537]
GNB3 (101030203): guanine nucleotide-binding protein G(I)/G(S)/G(T) subunit beta-3 [K07825]
GNB4 (101030409): guanine nucleotide-binding protein subunit beta-4 isoform X1 [K04538]
GNB5 (101038619): guanine nucleotide-binding protein subunit beta-5 [K04539]
GNG2 (101041345): guanine nucleotide-binding protein G(I)/G(S)/G(O) subunit gamma-2 [K07826]
GNG4 (101030348): guanine nucleotide-binding protein G(I)/G(S)/G(O) subunit gamma-4 [K04541]
GNG5 (101037908): guanine nucleotide-binding protein G(I)/G(S)/G(O) subunit gamma-5 [K04542]
GNG7 (101030524): guanine nucleotide-binding protein G(I)/G(S)/G(O) subunit gamma-7 [K04543]
GNG11 (101044875): guanine nucleotide-binding protein G(I)/G(S)/G(O) subunit gamma-11 [K04546]
101051683: guanine nucleotide-binding protein G(I)/G(S)/G(O) subunit gamma-12 [K04347]
GNG12 (101046368): guanine nucleotide-binding protein G(I)/G(S)/G(O) subunit gamma-12 [K04347]
GNGT1 (101044114): guanine nucleotide-binding protein G(T) subunit gamma-T1 [K04548]
ADCY5 (101049747): adenylate cyclase type 5 isoform X1 [K08045; EC 4.6.1.1]
101034152: cAMP-dependent protein kinase catalytic subunit gamma-like [K04345; EC 2.7.11.11]
PRKACA (101036705): cAMP-dependent protein kinase catalytic subunit alpha isoform X1 [K04345; EC 2.7.11.11]
PRKACG (101043989): cAMP-dependent protein kinase catalytic subunit gamma isoform X1 [K04345; EC 2.7.11.11]
PRKACB (101047300): cAMP-dependent protein kinase catalytic subunit beta isoform X1 [K04345; EC 2.7.11.11]
CREB1 (101034085): cyclic AMP-responsive element-binding protein 1 isoform X1 [K05870]
ATF2 (101035834): cyclic AMP-dependent transcription factor ATF-2 isoform X1 [K04450]
ATF4 (101034435): cyclic AMP-dependent transcription factor ATF-4 [K04374]
CREB3L2 (101042795): cyclic AMP-responsive element-binding protein 3-like protein 2 isoform X1 [K09048]
CREB3L1 (101044974): cyclic AMP-responsive element-binding protein 3-like protein 1 [K09048]
CREB3L3 (101036473): cyclic AMP-responsive element-binding protein 3-like protein 3 isoform X1 [K09048]
CREB3 (101052885): cyclic AMP-responsive element-binding protein 3 [K09048]
CREB3L4 (101041199): cyclic AMP-responsive element-binding protein 3-like protein 4 isoform X4 [K09048]
CREB5 (101054090): cyclic AMP-responsive element-binding protein 5 isoform X1 [K09047]
ATF6B (101047355): LOW QUALITY PROTEIN: cyclic AMP-dependent transcription factor ATF-6 beta [K09049]
VEGFA (101032691): vascular endothelial growth factor A isoform X1 [K05448]
VEGFB (101028762): vascular endothelial growth factor B [K16858]
FIGF (101044650): vascular endothelial growth factor D isoform X1 [K05449]
VEGFC (101048128): vascular endothelial growth factor C [K05449]
NFKBIA (101048714): NF-kappa-B inhibitor alpha [K04734]
NFKB1 (101035787): nuclear factor NF-kappa-B p105 subunit isoform X1 [K02580]
RELA (101035406): transcription factor p65 [K04735]
NOS2 (101041016): nitric oxide synthase, inducible isoform X1 [K13241; EC 1.14.13.39]
PIK3CA (101029768): phosphatidylinositol 4,5-bisphosphate 3-kinase catalytic subunit alpha isoform [K00922; EC 2.7.1.153]
PIK3CD (101052779): phosphatidylinositol 4,5-bisphosphate 3-kinase catalytic subunit delta isoform isoform X1 [K00922; EC 2.7.1.153]
PIK3CB (101027982): phosphatidylinositol 4,5-bisphosphate 3-kinase catalytic subunit beta isoform isoform X1 [K00922; EC 2.7.1.153]
PIK3R1 (101032496): phosphatidylinositol 3-kinase regulatory subunit alpha isoform X1 [K02649]
PIK3R2 (101033359): phosphatidylinositol 3-kinase regulatory subunit beta [K02649]
PIK3R3 (101050592): phosphatidylinositol 3-kinase regulatory subunit gamma isoform X1 [K02649]
PRKCZ (101039978): protein kinase C zeta type isoform X4 [K18952; EC 2.7.11.13]
RAF1 (101054052): RAF proto-oncogene serine/threonine-protein kinase isoform X2 [K04366; EC 2.7.11.1]
MAP2K1 (101040361): dual specificity mitogen-activated protein kinase kinase 1 [K04368; EC 2.7.12.2]
MAP2K2 (101036151): dual specificity mitogen-activated protein kinase kinase 2 [K04369; EC 2.7.12.2]
MAPK3 (101038546): mitogen-activated protein kinase 3 [K04371; EC 2.7.11.24]
MAPK1 (101043202): mitogen-activated protein kinase 1 [K04371; EC 2.7.11.24]
MMP2 (101042210): 72 kDa type IV collagenase [K01398; EC 3.4.24.24]
MMP9 (101036569): matrix metalloproteinase-9 [K01403; EC 3.4.24.35]
AKT1 (101034861): RAC-alpha serine/threonine-protein kinase [K04456; EC 2.7.11.1]
AKT3 (101045714): RAC-gamma serine/threonine-protein kinase isoform X1 [K04456; EC 2.7.11.1]
AKT2 (101040766): RAC-beta serine/threonine-protein kinase isoform X1 [K04456; EC 2.7.11.1]
NOS3 (101034220): nitric oxide synthase, endothelial isoform X1 [K13242; EC 1.14.13.39]
NOS1 (101034544): nitric oxide synthase, brain [K13240; EC 1.14.13.39]
EDN1 (101052988): endothelin-1 isoform X2 [K16366]
EDNRB (101052365): endothelin B receptor [K04198]
MMP1 (101051246): interstitial collagenase [K01388; EC 3.4.24.7]
MMP13 (101050615): collagenase 3 [K07994; EC 3.4.24.-]
TGFB1 (101047980): transforming growth factor beta-1 isoform X2 [K13375]
TGFBR1 (101030583): TGF-beta receptor type-1 [K04674; EC 2.7.11.30]
TGFBR2 (101034142): TGF-beta receptor type-2 isoform X2 [K04388; EC 2.7.11.30]
SMAD2 (101040653): mothers against decapentaplegic homolog 2 [K04500]
ACTA2 (101035102): actin, aortic smooth muscle [K12313]
COL1A1 (101051510): collagen alpha-1(I) chain isoform X1 [K06236]
COL1A2 (101045518): collagen alpha-2(I) chain [K06236]
COL3A1 (101039232): collagen alpha-1(III) chain [K19720]
COL4A5 (101035708): collagen alpha-5(IV) chain isoform X3 [K06237]
COL4A6 (101051846): collagen alpha-6(IV) chain [K06237]
COL4A1 (101038957): collagen alpha-1(IV) chain [K06237]
COL4A3 (101034927): collagen alpha-3(IV) chain isoform X1 [K06237]
COL4A4 (101035241): collagen alpha-4(IV) chain [K06237]
COL4A2 (101044518): collagen alpha-2(IV) chain [K06237]
INSL3 (101034392): insulin-like 3 [K21999]
RXFP2 (101028092): relaxin receptor 2 [K04307]
RLN3 (101037680): relaxin-3 [K22000]
RXFP3 (101049198): relaxin-3 receptor 1 [K08397]
ADCY1 (101027981): adenylate cyclase type 1 isoform X1 [K08041; EC 4.6.1.1]
ADCY2 (101043334): adenylate cyclase type 2 [K08042; EC 4.6.1.1]
ADCY3 (101040601): adenylate cyclase type 3 [K08043; EC 4.6.1.1]
ADCY4 (101044688): adenylate cyclase type 4 isoform X2 [K08044; EC 4.6.1.1]
ADCY6 (101037803): adenylate cyclase type 6 isoform X2 [K08046; EC 4.6.1.1]
ADCY7 (101032672): adenylate cyclase type 7 isoform X1 [K08047; EC 4.6.1.1]
ADCY8 (101034552): adenylate cyclase type 8 [K08048; EC 4.6.1.1]
ADCY9 (101052034): adenylate cyclase type 9 isoform X2 [K08049; EC 4.6.1.1]
PLCB4 (101046851): 1-phosphatidylinositol 4,5-bisphosphate phosphodiesterase beta-4 isoform X3 [K05858; EC 3.1.4.11]
PLCB1 (101047168): 1-phosphatidylinositol 4,5-bisphosphate phosphodiesterase beta-1 isoform X2 [K05858; EC 3.1.4.11]
PLCB2 (101052271): 1-phosphatidylinositol 4,5-bisphosphate phosphodiesterase beta-2 isoform X1 [K05858; EC 3.1.4.11]
PLCB3 (101029401): 1-phosphatidylinositol 4,5-bisphosphate phosphodiesterase beta-3 [K05858; EC 3.1.4.11]
PRKCA (101046010): protein kinase C alpha type isoform X1 [K02677; EC 2.7.11.13]
MAP2K4 (101037589): dual specificity mitogen-activated protein kinase kinase 4 [K04430; EC 2.7.12.2]
MAP2K7 (101047840): dual specificity mitogen-activated protein kinase kinase 7 isoform X1 [K04431; EC 2.7.12.2]
MAPK14 (101037444): mitogen-activated protein kinase 14 isoform X1 [K04441; EC 2.7.11.24]
MAPK13 (101044137): mitogen-activated protein kinase 13 [K04441; EC 2.7.11.24]
MAPK12 (101040899): mitogen-activated protein kinase 12 isoform X1 [K04441; EC 2.7.11.24]
MAPK11 (101052690): mitogen-activated protein kinase 11 [K04441; EC 2.7.11.24]
MAPK8 (101039160): mitogen-activated protein kinase 8 isoform X1 [K04440; EC 2.7.11.24]
MAPK9 (101027742): mitogen-activated protein kinase 9 isoform X4 [K04440; EC 2.7.11.24]
MAPK10 (101048066): mitogen-activated protein kinase 10 isoform X1 [K04440; EC 2.7.11.24]
JUN (101043809): transcription factor AP-1 [K04448]
FOS (101046701): proto-oncogene c-Fos [K04379]
HRAS (101047663): GTPase HRas isoform X2 [K02833]
KRAS (101047035): GTPase KRas isoform X1 [K07827]
NRAS (101036877): GTPase NRas [K07828]
SRC (101051959): proto-oncogene tyrosine-protein kinase Src isoform X1 [K05704; EC 2.7.10.2]
SHC1 (101038895): SHC-transforming protein 1 [K06279]
101047748: SHC-transforming protein 1 [K06279]
SHC2 (101048523): SHC-transforming protein 2 [K17447]
SHC3 (101028764): SHC-transforming protein 3 [K17448]
SHC4 (101032627): SHC-transforming protein 4 [K17449]
SOS1 (101036943): son of sevenless homolog 1 [K03099]
SOS2 (101046427): son of sevenless homolog 2 [K03099]
ARRB2 (101037722): beta-arrestin-2 isoform X1 [K04439]
ARRB1 (101046584): beta-arrestin-1 isoform X1 [K04439]
EGFR (101047461): epidermal growth factor receptor [K04361; EC 2.7.10.1]
GRB2 (101038666): growth factor receptor-bound protein 2 [K04364]
INSL5 (101051440): insulin-like peptide INSL5 [K22001]
RXFP4 (101051651): LOW QUALITY PROTEIN: relaxin-3 receptor 2 [K08398]
GNA15 (101030896): guanine nucleotide-binding protein subunit alpha-15 [K04637]

Compounds on the reference map, across all species:
Calcium cation; Diacylglycerol; Nitric oxide; 3',5'-Cyclic AMP; D-myo-Inositol 1,4,5-trisphosphate; Phosphatidylinositol-3,4,5-trisphosphate

Name of this pathway: Relaxin signaling pathway - Saimiri boliviensis boliviensis (Bolivian squirrel monkey)
KEGG pathway sbq04926
Class: Organismal Systems > Endocrine system

Human relaxin-2 ("relaxin"), originally identified as a peptidic hormone of pregnancy, is now known to exert a range of pleiotropic effects including vasodilatory, anti-fibrotic and angiogenic effects in both males and females. It belongs to the so-called relaxin peptide family which includes the insulin-like peptides INSL3 and INSL5, and relaxin-3 (H3) as well as relaxin. INSL3 has clearly defined specialist roles in male and female reproduction, relaxin-3 is primarily a neuropeptide involved in stress and metabolic control, and INSL5 is widely distributed particularly in the gastrointestinal tract. These members of relaxin peptide family exert such effects binding to different kinds of receptors, classified as relaxin family peptide (RXFP) receptors: RXFP1, RXFP2, RXFP3, and RXFP4. These G protein-coupled receptors predominantly bind relaxin, INSL3, relaxin-3, and INSL-5, respectively. RXFP1 activates a wide spectrum of signaling pathways to generate second messengers that include cAMP and nitric oxide, whereas RXFP2 activates a subset of these pathways. Both RXFP3 and RXFP4 inhibit cAMP production, and RXFP3 activate MAP kinases.

Related pathways:
MAPK signaling pathway; Calcium signaling pathway; cAMP signaling pathway; NF-kappa B signaling pathway; PI3K-Akt signaling pathway; Vascular smooth muscle contraction; TGF-beta signaling pathway; VEGF signaling pathway
